Organism: Malus domestica
Source: MdomesticaCyc enzyme list, placed on PMN pathways by enzyme name (computationally predicted pathway/genome database)

Steps:
1. D-mannopyranose + ATP => D-mannopyranose 6-phosphate + ADP + H+ (EC 2.7.1.7)
   no enzyme is linked to this step in the database
2. D-mannopyranose 6-phosphate <=> β-D-fructofuranose 6-phosphate (EC 5.3.1.8)
   enzyme: mannose-6-phosphate isomerase, encoded by MD09G1253100, MD13G1039700, MD16G1040600, MD17G1244800

Genes (4): MD09G1253100, MD13G1039700, MD16G1040600, MD17G1244800

This is the pathway D-mannose degradation II

Identifier: PWY3O-1743
Synonyms: manoscat
Pathway class: D-Mannose-Degradation
Linked pathways: β-D-fructofuranose 6-phosphate -> glycolysis
Evidence in the reference record: computational
References: PMID 17248750
